Pathway: Styrene degradation - Paenibacillus rhizovicinus
KEGG pathway prz00643
Organism: Paenibacillus rhizovicinus (Prokaryotes > Bacteria > Bacilli > Paenibacillus)
The steps and any description are KEGG's general ones. This genome's genes are matched to them by orthology.
Class: Metabolism > Xenobiotics biodegradation and metabolism

Reactions:
Homogentisate => 4-Maleylacetoacetate. Homogentisate + Oxygen <=> 4-Maleylacetoacetate (R02519, EC 1.13.11.5). Catalysed by homogentisate 1,2-dioxygenase: GZH47_31210.
4-Fumarylacetoacetate => Fumarate + Acetoacetate. Acetoacetate + Fumarate <=> 4-Fumarylacetoacetate + H2O (R01364, EC 3.7.1.2). Catalysed by fumarylacetoacetase: fahA (GZH47_31225).
Acrylamide => Acrylic acid. Acrylic acid + Ammonia <=> Acrylamide + H2O (R05551, EC 3.5.1.4). Catalysed by amidase: GZH47_00585, GZH47_08720, GZH47_31000.
3-Vinylcatechol => 2-Hydroxy-6-oxoocta-2,4,7-trienoate. 3-Vinylcatechol + Oxygen <=> 2-Hydroxy-6-oxoocta-2,4,7-trienoate (R05404, EC 1.13.11.2). Catalysed by catechol 2,3-dioxygenase: GZH47_20460.
2-Phenylacetamide => Phenylacetic acid. 2-Phenylacetamide + H2O <=> Phenylacetic acid + Ammonia (R02540, EC 3.5.1.4). Catalysed by amidase: GZH47_00585, GZH47_08720, GZH47_31000.
